# Lysine biosynthesis - Polymorphospora rubra
KEGG pathway pry00300
Organism: Polymorphospora rubra (Prokaryotes > Bacteria > Actinomycetota > Polymorphospora)
Projected from a reference pathway through KEGG orthologs, so not all of it need apply to this organism.
Class: Metabolism > Amino acid metabolism

## Lysine biosynthesis, succinyl-DAP pathway, aspartate => lysine (module M00016, complete in this genome)
(1) L-Aspartate => 4-Phospho-L-aspartate. ATP + L-Aspartate <=> ADP + 4-Phospho-L-aspartate (R00480, EC 2.7.2.4). Catalysed by aspartate kinase: Prubr_29280.
(2) 4-Phospho-L-aspartate => L-Aspartate 4-semialdehyde. L-Aspartate 4-semialdehyde + Orthophosphate + NADP+ <=> 4-Phospho-L-aspartate + NADPH + H+ (R02291, EC 1.2.1.11). Catalysed by aspartate-semialdehyde dehydrogenase: Prubr_09910, asd (Prubr_29290).
(3) L-Aspartate 4-semialdehyde => (2S,4S)-4-Hydroxy-2,3,4,5-tetrahydrodipicolinate. L-Aspartate 4-semialdehyde + Pyruvate <=> (2S,4S)-4-Hydroxy-2,3,4,5-tetrahydrodipicolinate + H2O (R10147, EC 4.3.3.7). Catalysed by 4-hydroxy-tetrahydrodipicolinate synthase: Prubr_12900, dapA_2 (Prubr_17600), dapA2_1 (Prubr_40780), dapA2_2 (Prubr_52630).
(4) (2S,4S)-4-Hydroxy-2,3,4,5-tetrahydrodipicolinate => 2,3,4,5-Tetrahydrodipicolinate. 2,3,4,5-Tetrahydrodipicolinate + NAD+ + H2O <=> (2S,4S)-4-Hydroxy-2,3,4,5-tetrahydrodipicolinate + NADH + H+ (R04198, EC 1.17.1.8). Catalysed by 4-hydroxy-tetrahydrodipicolinate reductase: dapB (Prubr_40640). Alternatively: 2,3,4,5-Tetrahydrodipicolinate + NADP+ + H2O <=> (2S,4S)-4-Hydroxy-2,3,4,5-tetrahydrodipicolinate + NADPH + H+ (R04199, EC 1.17.1.8). Catalysed by 4-hydroxy-tetrahydrodipicolinate reductase: dapB.
(5) 2,3,4,5-Tetrahydrodipicolinate => N-Succinyl-2-L-amino-6-oxoheptanedioate. Succinyl-CoA + 2,3,4,5-Tetrahydrodipicolinate + H2O <=> CoA + N-Succinyl-2-L-amino-6-oxoheptanedioate (R04365, EC 2.3.1.117). Catalysed by 2,3,4,5-tetrahydropyridine-2,6-dicarboxylate N-succinyltransferase: dapD (Prubr_34900).
(6) N-Succinyl-2-L-amino-6-oxoheptanedioate <=> N-Succinyl-LL-2,6-diaminoheptanedioate. N-Succinyl-LL-2,6-diaminoheptanedioate + 2-Oxoglutarate <=> N-Succinyl-2-L-amino-6-oxoheptanedioate + L-Glutamate (R04475, EC 2.6.1.17). Catalysed by acetylornithine/N-succinyldiaminopimelate aminotransferase: argD (Prubr_49530); N-succinyldiaminopimelate aminotransferase: Prubr_15450.
(7) N-Succinyl-LL-2,6-diaminoheptanedioate => LL-2,6-Diaminoheptanedioate. N-Succinyl-LL-2,6-diaminoheptanedioate + H2O <=> Succinate + LL-2,6-Diaminoheptanedioate (R02734, EC 3.5.1.18). Catalysed by succinyl-diaminopimelate desuccinylase: dapE (Prubr_34910), Prubr_46610.
(8) LL-2,6-Diaminoheptanedioate <=> meso-2,6-Diaminoheptanedioate (R02735, EC 5.1.1.7). Catalysed by diaminopimelate epimerase: dapF (Prubr_41460).
(9) meso-2,6-Diaminoheptanedioate => L-Lysine. meso-2,6-Diaminoheptanedioate <=> L-Lysine + CO2 (R00451, EC 4.1.1.20). Catalysed by diaminopimelate decarboxylase: lysA_1 (Prubr_37370), lysA_2 (Prubr_44610), lysA_3 (Prubr_52610).

## Further reactions
2-Oxoadipate <=> L-2-Aminoadipate. L-2-Aminoadipate + 2-Oxoglutarate <=> 2-Oxoadipate + L-Glutamate (R01939, EC 2.6.1.39). Catalysed by 2-aminoadipate transaminase: avtA_1 (Prubr_25040), Prubr_26200.
meso-2,6-Diaminoheptanedioate => UDP-N-acetylmuramoyl-L-alanyl-gamma-D-glutamyl-meso-2,6-diaminopimelate. ATP + UDP-N-acetylmuramoyl-L-alanyl-D-glutamate + meso-2,6-Diaminoheptanedioate <=> ADP + Orthophosphate + UDP-N-acetylmuramoyl-L-alanyl-gamma-D-glutamyl-meso-2,6-diaminopimelate (R02788, EC 6.3.2.13). Catalysed by UDP-N-acetylmuramoyl-L-alanyl-D-glutamate--2,6-diaminopimelate ligase: murE (Prubr_03890).
UDP-N-acetylmuramoyl-L-alanyl-gamma-D-glutamyl-meso-2,6-diaminopimelate => UDP-N-acetylmuramoyl-L-alanyl-D-glutamyl-6-carboxy-L-lysyl-D-alanyl-D-alanine. ATP + UDP-N-acetylmuramoyl-L-alanyl-gamma-D-glutamyl-meso-2,6-diaminopimelate + D-Alanyl-D-alanine <=> ADP + Orthophosphate + UDP-N-acetylmuramoyl-L-alanyl-D-glutamyl-6-carboxy-L-lysyl-D-alanyl-D-alanine (R04617, EC 6.3.2.10). Catalysed by UDP-N-acetylmuramoyl-tripeptide--D-alanyl-D-alanine ligase: murF (Prubr_03880).
L-Homoserine <=> L-Aspartate 4-semialdehyde. L-Homoserine + NAD+ <=> L-Aspartate 4-semialdehyde + NADH + H+ (R01773, EC 1.1.1.3). Catalysed by homoserine dehydrogenase: Prubr_37380.
L-Homoserine <=> L-Aspartate 4-semialdehyde. L-Homoserine + NADP+ <=> L-Aspartate 4-semialdehyde + NADPH + H+ (R01775, EC 1.1.1.3). Catalysed by homoserine dehydrogenase: Prubr_37380.

## Modules complete in this genome
Lysine biosynthesis, succinyl-DAP pathway, aspartate => lysine (M00016)
